Polypeptide chain elongation in Fictibacillus macauensis ZFHKF-1

Class: Protein biosynthesis. Proteins placed by automatic annotation (unreviewed entries).

Other members. Genes: efp (A374_15377, I8AGK5)
